Fatty acid activation in Agrococcus jejuensis DSM 22002
Subsystem of EMBL GEMs Agrococcus jejuensis DSM 22002, a genome-scale metabolic model of Agrococcus jejuensis DSM 22002. It holds 3 reactions and 2 genes.
The model file names no subsystems; reactions are grouped by the subsystem or pathway that their identifiers have in BiGG, VMH, KEGG or MetaCyc, so a group may be only a fragment of its pathway.

1. Fatty acid  CoA ligase  hexadecanoate (FACOAL160), EC 6.2.1.3
   ATP + CoA + Hexadecanoate (n-C16:0) -> AMP + Palmitoyl-CoA (n-C16:0CoA) + Diphosphate  (cytosol)
   Genes: WP_092504701.1 or WP_092506719.1

2. Fatty acid  CoA ligase  hexadecenoate (FACOAL161)
   ATP + CoA + Hexadecenoate (n-C16:1) -> AMP + Hexadecenoyl-CoA (n-C16:1CoA) + Diphosphate  (cytosol)
   Genes: WP_092504701.1

3. Fatty acid  CoA ligase  octadecenoate (FACOAL181)
   ATP + CoA + Octadecenoate (n-C18:1) -> AMP + Octadecenoyl-CoA (n-C18:1CoA) + Diphosphate  (cytosol)
   Genes: WP_092504701.1

Genes: WP_092504701.1, WP_092506719.1